A KEGG organism pathway
Organism: Levilactobacillus zymae (Prokaryotes > Bacteria > Bacilli > Levilactobacillus)
The steps and any description are KEGG's general ones. This genome's genes are matched to them by orthology.

Reactions
1-Hydroxymethylnaphthalene => 1-Naphthaldehyde. 1-Hydroxymethylnaphthalene + NAD+ <=> 1-Naphthaldehyde + NADH + H+ (R06917, EC 1.1.1.1). Catalysed by acetaldehyde dehydrogenase / alcohol dehydrogenase: LZ3411_2306; alcohol dehydrogenase, propanol-preferring: LZ3411_1458, LZ3411_2173.
(2-Naphthyl)methanol => 2-Naphthaldehyde. (2-Naphthyl)methanol + NAD+ <=> 2-Naphthaldehyde + NADH + H+ (R06927, EC 1.1.1.1). Catalysed by acetaldehyde dehydrogenase / alcohol dehydrogenase: LZ3411_2306; alcohol dehydrogenase, propanol-preferring: LZ3411_1458, LZ3411_2173.

This pathway is Naphthalene degradation - Levilactobacillus zymae.
KEGG pathway lzy00626
Class: Metabolism > Xenobiotics biodegradation and metabolism
